# Protein biosynthesis > ribosome biogenesis > small ribosomal subunit (SSU) > SSU processome > pre-40S ribosomal subunit nuclear assembly > assembly factor (UTP14)

Organism: Musa acuminata
Source: MapMan bin assignment (PLAZA 5.0)

Genes assigned to this bin (1):
- Ma09_g15720

Identifier: 17.1.3.2.1.11
Parent bin: Protein biosynthesis > ribosome biogenesis > small ribosomal subunit (SSU) > SSU processome > pre-40S ribosomal subunit nuclear assembly
